Biotin biosynthesis in Virgibacillus indicus

Class: Cofactor biosynthesis. Proteins placed by automatic annotation (unreviewed entries).

Sub-pathway: biotin from 7,8-diaminononanoate
Step 2 of 2: biotin synthase (EC 2.8.1.6). Genes: bioB (CIL03_17145, A0A265N5L8)
  (4R,5S)-dethiobiotin + (sulfur carrier)-SH + 2 reduced [2Fe-2S]-[ferredoxin] + 2 S-adenosyl-L-methionine = (sulfur carrier)-H + biotin + 2 5'-deoxyadenosine + 2 L-methionine + 2 oxidized [2Fe-2S]-[ferredoxin] [RHEA:22060]
